EMBL GEMs Thermodesulfobacterium geofontis OPF15: Purine and Pyrimidine Biosynthesis
Organism: Thermodesulfobacterium geofontis OPF15
23 reactions and 22 genes.
The model file names no subsystems; reactions are grouped by the subsystem or pathway that their identifiers have in BiGG, VMH, KEGG or MetaCyc, so a group may be only a fragment of its pathway.

reaction | equation | compartment | EC | gene rule | PMID
ADSS: Adenylosuccinate synthase | L-Aspartate + GTP + IMP -> N6-(1,2-Dicarboxyethyl)-AMP + GDP + 2 H+ + Phosphate | cytosol | 6.3.4.4 | WP_013910050.1 | -
ADSL1r: Adenylsuccinate lyase | N6-(1,2-Dicarboxyethyl)-AMP <-> AMP + Fumarate | cytosol | 4.3.2.2 | WP_013909007.1 | -
ADSL2r: Adenylosuccinate lyase | (S)-2-[5-Amino-1-(5-phospho-D-ribosyl)imidazole-4-carboxamido]succinate <-> 5-Amino-1-(5-Phospho-D-ribosyl)imidazole-4-carboxamide + Fumarate | cytosol | 4.3.2.2 | WP_013909007.1 | -
AICART: Phosphoribosylaminoimidazolecarboxamide formyltransferase | 10-Formyltetrahydrofolate + 5-Amino-1-(5-Phospho-D-ribosyl)imidazole-4-carboxamide <-> 5-Formamido-1-(5-phospho-D-ribosyl)imidazole-4-carboxamide + 5,6,7,8-Tetrahydrofolate | cytosol | 2.1.2.3 | WP_013910281.1 | -
IMPC: IMP cyclohydrolase | H2O + IMP <-> 5-Formamido-1-(5-phospho-D-ribosyl)imidazole-4-carboxamide | cytosol | 3.5.4.10 | WP_013910281.1 | -
GARFT: Phosphoribosylglycinamide formyltransferase | 10-Formyltetrahydrofolate + N1-(5-Phospho-D-ribosyl)glycinamide <-> N2-Formyl-N1-(5-phospho-D-ribosyl)glycinamide + H+ + 5,6,7,8-Tetrahydrofolate | cytosol | 2.1.2.2 | WP_013909208.1 | -
PRFGS: Phosphoribosylformylglycinamidine synthase | ATP + N2-Formyl-N1-(5-phospho-D-ribosyl)glycinamide + L-Glutamine + H2O -> ADP + 2-(Formamido)-N1-(5-phospho-D-ribosyl)acetamidine + L-Glutamate + H+ + Phosphate | cytosol | 6.3.5.3 | WP_013908883.1 and WP_013910082.1 | -
PRAIS: Phosphoribosylaminoimidazole synthase | ATP + 2-(Formamido)-N1-(5-phospho-D-ribosyl)acetamidine -> ADP + 5-amino-1-(5-phospho-D-ribosyl)imidazole + 2 H+ + Phosphate | cytosol | 6.3.3.1 | WP_013910061.1 | -
AIRC2: Phosphoribosylaminoimidazole carboxylase | 5-amino-1-(5-phospho-D-ribosyl)imidazole + ATP + Bicarbonate -> 5-phosphoribosyl-5-carboxyaminoimidazole + ADP + H+ + Phosphate | cytosol | 6.3.4.18 | - | -
AIRC3: Phosphoribosylaminoimidazole carboxylase (mutase rxn) | 5-amino-1-(5-phospho-D-ribosyl)imidazole-4-carboxylate <-> 5-phosphoribosyl-5-carboxyaminoimidazole | cytosol | 5.4.99.18 | - | -
ASPCT: Aspartate carbamoyltransferase | L-Aspartate + Carbamoyl phosphate -> N-Carbamoyl-L-aspartate + H+ + Phosphate | cytosol | 2.1.3.2 | WP_013909075.1 | -
DHORTS: Dihydroorotase | (S)-Dihydroorotate + H2O <-> N-Carbamoyl-L-aspartate + H+ | cytosol | 3.5.2.3 | WP_013909076.1 | -
CTPS2: CTP synthase (glutamine) | ATP + L-Glutamine + H2O + UTP -> ADP + CTP + L-Glutamate + 2 H+ + Phosphate | cytosol | 6.3.4.2 | WP_013910365.1 | -
DHORD5: Dihydroorotic acid (menaquinone-8) | (S)-Dihydroorotate + Menaquinone 8 -> Menaquinol 8 + Orotate | cytosol | - | WP_013909751.1 and WP_013909752.1 | -
ORPT: Orotate phosphoribosyltransferase | Orotidine 5'-phosphate + Diphosphate <-> Orotate + 5-Phospho-alpha-D-ribose 1-diphosphate | cytosol | 2.4.2.10 | WP_013909326.1 | -
GLUPRT: Glutamine phosphoribosyldiphosphate amidotransferase | L-Glutamine + H2O + 5-Phospho-alpha-D-ribose 1-diphosphate -> L-Glutamate + Diphosphate + 5-Phospho-beta-D-ribosylamine | cytosol | 2.4.2.14 | WP_013909362.1 | -
PRAGSr: Phosphoribosylglycinamide synthase | ATP + Glycine + 5-Phospho-beta-D-ribosylamine <-> ADP + N1-(5-Phospho-D-ribosyl)glycinamide + H+ + Phosphate | cytosol | 6.3.4.13 | WP_013909790.1 | -
IMPD: IMP dehydrogenase | H2O + IMP + NAD+ -> H+ + NADH + Xanthosine 5'-phosphate | cytosol | 1.1.1.205 | WP_013909429.1 or WP_013909634.1 | -
GMPS: GMP synthase | ATP + Ammonium + Xanthosine 5'-phosphate -> AMP + GMP + 2 H+ + Diphosphate | cytosol | 6.3.5.2 | WP_013908895.1 or WP_013910038.1 | -
GK2: Guanylate kinase  GMPdATP | DATP + GMP <-> DADP + GDP | cytosol | 2.7.4.8 | WP_013909958.1 | -
GMPS2: GMP synthase | ATP + L-Glutamine + H2O + Xanthosine 5'-phosphate -> AMP + L-Glutamate + GMP + 2 H+ + Diphosphate | cytosol | 6.3.5.2 | WP_013908895.1 or WP_013910038.1 | -
OMPDC: Orotidine-5'-phosphate decarboxylase | H+ + Orotidine 5'-phosphate -> CO2 + UMP | cytosol | 4.1.1.23 | WP_013909982.1 | -
PRASCSi: Phosphoribosylaminoimidazolesuccinocarboxamide synthase | 5-amino-1-(5-phospho-D-ribosyl)imidazole-4-carboxylate + L-Aspartate + ATP -> (S)-2-[5-Amino-1-(5-phospho-D-ribosyl)imidazole-4-carboxamido]succinate + ADP + H+ + Phosphate | cytosol | 6.3.2.6 | WP_013909837.1 | -

Genes: WP_013909007.1, WP_013910050.1, WP_013910281.1, WP_013909075.1, WP_013910365.1, WP_013909751.1, WP_013909752.1, WP_013909076.1, WP_013909208.1, WP_013909958.1, WP_013909362.1, WP_013908895.1, WP_013910038.1, WP_013909429.1, WP_013909634.1, WP_013909982.1, WP_013909326.1, WP_013909790.1, WP_013910061.1, WP_013909837.1, WP_013908883.1, WP_013910082.1